# Carotenoid biosynthesis - Skermanella rosea
KEGG pathway sroe00906
Organism: Skermanella rosea (Prokaryotes > Bacteria > Alphaproteobacteria > Skermanella)
Projected from a reference pathway through KEGG orthologs, so not all of it need apply to this organism.
Class: Metabolism > Metabolism of terpenoids and polyketides

Lycopene biosynthesis, geranylgeranyl-PP => lycopene (module M00097, complete in this genome):
Step 1: Geranylgeranyl diphosphate => Prephytoene diphosphate. 2 Geranylgeranyl diphosphate <=> Diphosphate + Prephytoene diphosphate (R02065, EC 2.5.1.32). Catalysed by 15-cis-phytoene synthase: JL101_015330.
Step 2: Prephytoene diphosphate => 15-cis-Phytoene. Prephytoene diphosphate <=> Diphosphate + 15-cis-Phytoene (R04218, EC 2.5.1.32). Catalysed by 15-cis-phytoene synthase: JL101_015330.
Step 3: 15-cis-Phytoene => 15,9'-dicis-Phytofluene. Reaction R09653. No gene is listed for this step.
Step 4: 15,9'-dicis-Phytofluene => 9,15,9'-tricis-zeta-Carotene. Reaction R09654. No gene is listed for this step.
Step 5: 9,15,9'-tricis-zeta-Carotene => 9,9'-dicis-zeta-Carotene. Reaction R09655. No gene is listed for this step.
Step 6: 9,9'-dicis-zeta-Carotene => 7,9,9'-tricis-Neurosporene. Reaction R09656. No gene is listed for this step.
Step 7: 7,9,9'-tricis-Neurosporene => 7,9,7',9'-tetracis-Lycopene. Reaction R09658. No gene is listed for this step.
Step 8: 7,9,7',9'-tetracis-Lycopene => Lycopene. Reaction R07512. No gene is listed for this step.
Step 9: From the product of step 2: 15-cis-Phytoene => all-trans-Phytofluene. 15-cis-Phytoene + Acceptor <=> all-trans-Phytofluene + Reduced acceptor (R09692, EC 1.3.99.28, 1.3.99.29, 1.3.99.31). Catalysed by phytoene desaturase: JL101_015335.
Step 10: all-trans-Phytofluene => all-trans-zeta-Carotene. all-trans-Phytofluene + Acceptor <=> all-trans-zeta-Carotene + Reduced acceptor (R04787, EC 1.3.99.28, 1.3.99.29, 1.3.99.31). Catalysed by phytoene desaturase: JL101_015335.
Step 11: all-trans-zeta-Carotene => all-trans-Neurosporene. all-trans-zeta-Carotene + Reduced acceptor + Oxygen <=> all-trans-Neurosporene + 2 H2O + Acceptor (R04798, EC 1.3.99.26, 1.3.99.28, 1.3.99.31). Catalysed by phytoene desaturase: JL101_015335.
Step 12: all-trans-Neurosporene => Lycopene. all-trans-Neurosporene + Reduced acceptor + Oxygen <=> Lycopene + Acceptor + 2 H2O (R04800, EC 1.3.99.26, 1.3.99.31). Catalysed by phytoene desaturase: JL101_015335.

Further reactions:
  1-Hydroxy-1,2-dihydrolycopene => 3,4-Dehydrorhodopin. 1-Hydroxy-1,2-dihydrolycopene + Acceptor <=> 3,4-Dehydrorhodopin + Reduced acceptor (R07520, EC 1.3.99.27). Catalysed by 1-hydroxycarotenoid 3,4-desaturase: crtI (JL101_015315).
  Rhodovibrin <=> Hydroxyspirilloxanthin (R07523, EC 1.3.99.27). Catalysed by 1-hydroxycarotenoid 3,4-desaturase: crtI.
  4,4'-Diaponeurosporen-4-al => 4,4'-Diaponeurosporenic acid. 4,4'-Diaponeurosporen-4-al + Reduced acceptor + Oxygen <=> 4,4'-Diaponeurosporenic acid + Acceptor + H2O (R09728, EC 1.2.99.-). Catalysed by diapolycopene oxygenase: crtI (JL101_000380).
  Prephytoene diphosphate => 15-cis-Phytoene. Prephytoene diphosphate <=> all-trans-Phytoene + Diphosphate (R07270, EC 2.5.1.32). Catalysed by 15-cis-phytoene synthase: JL101_015330.
  Chloroxanthin <=> Demethylspheroidene (R07534, EC 1.3.99.27). Catalysed by 1-hydroxycarotenoid 3,4-desaturase: crtI.
  4,4'-Diaponeurosporene => 4,4'-Diaponeurosporenic acid. 4,4'-Diaponeurosporene + 3 Reduced acceptor + 3 Oxygen <=> 4,4'-Diaponeurosporenic acid + 3 Acceptor + 4 H2O (R07654). Catalysed by diapolycopene oxygenase: crtI.
  4,4'-Diapolycopene => 4,4'-Diapolycopenedial. 4,4'-Diapolycopene + 4 Reduced acceptor + 4 Oxygen <=> 4,4'-Diapolycopenedial + 4 Acceptor + 6 H2O (R09671, EC 1.14.99.44). Catalysed by diapolycopene oxygenase: crtI.
  1'-Hydroxy-gamma-carotene <=> 1'-Hydroxytorulene (R07517, EC 1.14.99.-). Catalysed by 1-hydroxycarotenoid 3,4-desaturase: crtI.

Modules complete in this genome:
  Lycopene biosynthesis, geranylgeranyl-PP => lycopene (M00097)
  Spirilloxanthin biosynthesis, bacteria, lycopene => spirilloxanthin (M01039)
